dZTP biosynthesis in Minicystis rosea
Subsystem of Minicystis-rosea (paromita98/RECONSTRUCTION-OF-GENOME-SCALE-METABOLIC-MODEL), a genome-scale metabolic model of Minicystis rosea. It holds 31 reactions and 2 genes.

1. NAD+ phosphohydrolase, EC 3.6.1.22
   H2O + NAD => 2 H+ + AMP + Nicotinamide ribonucleotide  (cytosol)
   Genes: NZ_CP016211_1_2247476_2246742

2. ATP:2'-deoxy-5-hydroxymethylcytidine-5'-diphosphate phosphotransferase, EC 2.7.4.6
   ATP + 2'-Deoxy-5-hydroxymethylcytidine-5'-diphosphate <=> ADP + 2'-Deoxy-5-hydroxymethylcytidine-5'-triphosphate  (cytosol)

3. ATP:UDP phosphotransferase, EC 2.7.4.6
   ATP + UDP <=> ADP + UTP  (cytosol)

4. Uridine triphosphate pyrophosphohydrolase, EC 3.6.1.9, 3.6.1.19
   H2O + UTP => 2 H+ + PPi + UMP  (cytosol)

5. FAD nucleotidohydrolase, EC 3.6.1.9, 3.6.1.19
   H2O + FAD => 2 H+ + AMP + FMN  (cytosol)

6. UDP-glucose glucophosphohydrolase, EC 3.6.1.9, 3.6.1.19
   H2O + UDP-glucose => 2 H+ + UMP + Glucose-1-phosphate  (cytosol)

7. ATP:GDP phosphotransferase, EC 2.7.4.6
   ATP + GDP <=> ADP + GTP  (cytosol)

8. ATP:nucleoside-diphosphate phosphotransferase, EC 2.7.4.6
   ATP + NDP <=> ADP + NTP  (cytosol)

9. GTP diphosphohydrolase (diphosphate-forming), EC 3.6.1.9, 3.6.1.19
   H2O + GTP => 2 H+ + PPi + GMP  (cytosol)

10. ATP:GMP phosphotransferase, EC 2.7.4.8
   H+ + ATP + GMP <=> ADP + GDP  (cytosol)

11. 3'-phosphoadenylyl-sulfate sulfohydrolase, EC 3.6.1.9, 3.6.1.19
   H2O + 3-phosphoadenylylsulfate => 2 H+ + Adenosine 3-5-bisphosphate + Sulfate  (cytosol)

12. ATP:CDP phosphotransferase, EC 2.7.4.6
   ATP + CDP <=> ADP + CTP  (cytosol)

13. ATP:IDP phosphotransferase, EC 2.7.4.6
   ATP + IDP <=> ADP + ITP  (cytosol)

14. Inosine 5'-triphosphate pyrophosphohydrolase, EC 3.6.1.9, 3.6.1.19
   H2O + ITP => 2 H+ + PPi + IMP  (cytosol)

15. N6-(1,2-dicarboxyethyl)AMP AMP-lyase (fumarate-forming), EC 4.3.2.2
   Adenylosuccinate <=> AMP + Fumarate  (cytosol)
   Genes: NZ_CP016211_1_10527891_10526605

16. 1-(5'-Phosphoribosyl)-5-amino-4-(N-succinocarboxamide)-imidazole AMP-lyase, EC 4.3.2.2
   SAICAR <=> H+ + Fumarate + AICAR  (cytosol)
   Genes: NZ_CP016211_1_10527891_10526605

17. ATP:dADP phosphotransferase, EC 2.7.4.6
   ATP + dADP <=> ADP + dATP  (cytosol)

18. ATP:dTDP phosphotransferase, EC 2.7.4.6
   ATP + dTDP <=> ADP + TTP  (cytosol)

19. ATP:dCDP phosphotransferase, EC 2.7.4.6
   ATP + dCDP <=> ADP + dCTP  (cytosol)

20. ATP:dUDP phosphotransferase, EC 2.7.4.6
   ATP + dUDP <=> ADP + dUTP  (cytosol)

21. dUTP nucleotidohydrolase, EC 3.6.1.9, 3.6.1.19
   H2O + dUTP => 2 H+ + PPi + dUMP  (cytosol)

22. XTP pyrophosphohydrolase, EC 3.6.1.9, 3.6.1.19
   H2O + XTP => 2 H+ + PPi + XMP  (cytosol)

23. Deamino-NAD+ nucleotidohydrolase, EC 3.6.1.22
   H2O + Deamido-NAD => 2 H+ + AMP + Nicotinate ribonucleotide  (cytosol)
   Genes: NZ_CP016211_1_2247476_2246742

24. Dephospho-CoA nucleotidohydrolase, EC 3.6.1.9, 3.6.1.19
   H2O + Dephospho-CoA => 2 H+ + AMP + Phosphopantetheine  (cytosol)

25. ATP:dIDP phosphotransferase, EC 2.7.4.6
   ATP + dIDP <=> ADP + dITP  (cytosol)

26. 2'-Deoxyinosine-5'-triphosphate pyrophosphohydrolase, EC 3.6.1.9, 3.6.1.19
   H2O + dITP => 2 H+ + PPi + dIMP  (cytosol)

27. Dinucleotide nucleotidohydrolase, EC 3.6.1.9, 3.6.1.19
   H2O + Dinucleotide => 2 Mononucleotide  (cytosol)

28. inosine triphosphate pyrophosphatase, EC 3.6.1.9, 3.6.1.19
   H2O + 6-Thioinosine-5'-triphosphate => H+ + PPi + 6-Thioinosine 5'-monophosphate  (cytosol)

29. 2'-Deoxyguanosine 5'-triphosphate diphosphohydrolase, EC 3.6.1.9, 3.6.1.19
   H2O + dGTP => 2 H+ + PPi + dGMP  (cytosol)

30. ATP:(d)GMP phosphotransferase, EC 2.7.4.8
   H+ + ATP + dGMP <=> ADP + dGDP  (cytosol)

31. ATP:dGDP phosphotransferase, EC 2.7.4.6
   ATP + dGDP <=> ADP + dGTP  (cytosol)

Genes: NZ_CP016211_1_2247476_2246742, NZ_CP016211_1_10527891_10526605